A KEGG organism pathway
Organism: Vigna umbellata (ricebean) (Eukaryotes > Plants > Eudicots > Pea family)
Derived from the reference map by orthology, which does not show that the pathway is active here.

Reaction sequence 1
Step 1: D-Glyceraldehyde 3-phosphate + Pyruvate <=> 1-Deoxy-D-xylulose 5-phosphate. Pyruvate + D-Glyceraldehyde 3-phosphate <=> 1-Deoxy-D-xylulose 5-phosphate + CO2 (R05636, EC 2.2.1.7). Catalysed by 1-deoxy-D-xylulose-5-phosphate synthase: 124825000, 124828850, 124830406, 124839491, 124842991, 124847662.
Step 2: 1-Deoxy-D-xylulose 5-phosphate => 2-C-Methyl-D-erythritol 4-phosphate. 2-C-Methyl-D-erythritol 4-phosphate + NADP+ <=> 1-Deoxy-D-xylulose 5-phosphate + NADPH + H+ (R05688, EC 1.1.1.267). Catalysed by 1-deoxy-D-xylulose-5-phosphate reductoisomerase: 124822235, 124830314.
Step 3: 2-C-Methyl-D-erythritol 4-phosphate => 4-(Cytidine 5'-diphospho)-2-C-methyl-D-erythritol. 2-C-Methyl-D-erythritol 4-phosphate + CTP <=> 4-(Cytidine 5'-diphospho)-2-C-methyl-D-erythritol + Diphosphate (R05633, EC 2.7.7.60). Catalysed by 2-C-methyl-D-erythritol 4-phosphate cytidylyltransferase: 124824716.
Step 4: 4-(Cytidine 5'-diphospho)-2-C-methyl-D-erythritol => 2-Phospho-4-(cytidine 5'-diphospho)-2-C-methyl-D-erythritol. 4-(Cytidine 5'-diphospho)-2-C-methyl-D-erythritol + ATP <=> 2-Phospho-4-(cytidine 5'-diphospho)-2-C-methyl-D-erythritol + ADP (R05634, EC 2.7.1.148). Catalysed by 4-diphosphocytidyl-2-C-methyl-D-erythritol kinase: 124840684, 124840685.
Step 5: 2-Phospho-4-(cytidine 5'-diphospho)-2-C-methyl-D-erythritol => 2-C-Methyl-D-erythritol 2,4-cyclodiphosphate. 2-Phospho-4-(cytidine 5'-diphospho)-2-C-methyl-D-erythritol <=> 2-C-Methyl-D-erythritol 2,4-cyclodiphosphate + CMP (R05637, EC 4.6.1.12). Catalysed by 2-C-methyl-D-erythritol 2,4-cyclodiphosphate synthase: ISPF (124821343).
Step 6: 2-C-Methyl-D-erythritol 2,4-cyclodiphosphate => 1-Hydroxy-2-methyl-2-butenyl 4-diphosphate. 2-C-Methyl-D-erythritol 2,4-cyclodiphosphate + 2 Reduced ferredoxin <=> 1-Hydroxy-2-methyl-2-butenyl 4-diphosphate + H2O + 2 Oxidized ferredoxin (R08689, EC 1.17.7.1). Catalysed by (E)-4-hydroxy-3-methylbut-2-enyl-diphosphate synthase: HDS (124839883). Alternatively: 1-Hydroxy-2-methyl-2-butenyl 4-diphosphate + H2O + Oxidized flavodoxin <=> 2-C-Methyl-D-erythritol 2,4-cyclodiphosphate + Reduced flavodoxin (R10859, EC 1.17.7.3). Catalysed by (E)-4-hydroxy-3-methylbut-2-enyl-diphosphate synthase: HDS.
Step 7: 1-Hydroxy-2-methyl-2-butenyl 4-diphosphate => Isopentenyl diphosphate. 1-Hydroxy-2-methyl-2-butenyl 4-diphosphate + 2 Reduced ferredoxin + 2 H+ <=> Isopentenyl diphosphate + 2 Oxidized ferredoxin + H2O (R05884, EC 1.17.7.4). Catalysed by 4-hydroxy-3-methylbut-2-en-1-yl diphosphate reductase: HDR (124821793).
Step 8: Isopentenyl diphosphate <=> Dimethylallyl diphosphate (R01123, EC 5.3.3.2). Catalysed by isopentenyl-diphosphate Delta-isomerase: 124826470.

Reaction sequence 2
Step 1: Dimethylallyl diphosphate + Isopentenyl diphosphate => Geranyl diphosphate. Dimethylallyl diphosphate + Isopentenyl diphosphate <=> Diphosphate + Geranyl diphosphate (R01658, EC 2.5.1.1). Catalysed by farnesyl diphosphate synthase: 124848640; geranylgeranyl diphosphate synthase, type II: LOC124827393 (124827393), LOC124829029 (124829029), GGR (124844235); geranyl diphosphate synthase: GPS1 (124827749).
Step 2: Geranyl diphosphate + Isopentenyl diphosphate => trans,trans-Farnesyl diphosphate. Geranyl diphosphate + Isopentenyl diphosphate <=> Diphosphate + trans,trans-Farnesyl diphosphate (R02003, EC 2.5.1.10). Catalysed by farnesyl diphosphate synthase: 124848640; geranylgeranyl diphosphate synthase, type II: LOC124827393, LOC124829029, GGR.
Step 3: trans,trans-Farnesyl diphosphate + Isopentenyl diphosphate => Geranylgeranyl diphosphate. trans,trans-Farnesyl diphosphate + Isopentenyl diphosphate <=> Diphosphate + Geranylgeranyl diphosphate (R02061, EC 2.5.1.29). Catalysed by geranylgeranyl diphosphate synthase, type II: LOC124827393, LOC124829029, GGR.

Reaction sequence 3 (genes listed for only part of it)
Step 1: Acetyl-CoA <=> Acetoacetyl-CoA. 2 Acetyl-CoA <=> CoA + Acetoacetyl-CoA (R00238, EC 2.3.1.9). Catalysed by acetyl-CoA C-acetyltransferase: 124820990.
Step 2: Acetoacetyl-CoA + Acetyl-CoA => (S)-3-Hydroxy-3-methylglutaryl-CoA. (S)-3-Hydroxy-3-methylglutaryl-CoA + CoA <=> Acetyl-CoA + H2O + Acetoacetyl-CoA (R01978, EC 2.3.3.10). Catalysed by hydroxymethylglutaryl-CoA synthase: 124827484, 124827485, 124828906.
Step 3: (S)-3-Hydroxy-3-methylglutaryl-CoA => (R)-Mevalonate. (R)-Mevalonate + CoA + 2 NADP+ <=> (S)-3-Hydroxy-3-methylglutaryl-CoA + 2 NADPH + 2 H+ (R02082, EC 1.1.1.34). Catalysed by hydroxymethylglutaryl-CoA reductase (NADPH): 124820624, 124835565, 124844661.
Step 4: (R)-Mevalonate => (R)-5-Phosphomevalonate. ATP + (R)-Mevalonate <=> ADP + (R)-5-Phosphomevalonate (R02245, EC 2.7.1.36). Catalysed by mevalonate kinase: MK (124836004).
Step 5: (R)-5-Phosphomevalonate => (R)-5-Diphosphomevalonate. Reaction R03245. No gene is listed for this step.
Step 6: (R)-5-Diphosphomevalonate => Isopentenyl diphosphate. ATP + (R)-5-Diphosphomevalonate <=> ADP + Orthophosphate + Isopentenyl diphosphate + CO2 (R01121, EC 4.1.1.33). Catalysed by diphosphomevalonate decarboxylase: 124827796.
Step 7: Isopentenyl diphosphate <=> Dimethylallyl diphosphate. Reaction R01123 (124826470), as in step 8 of reaction sequence 1.

Further reactions
* Isopentenyl phosphate => Isopentenyl diphosphate. ATP + Isopentenyl phosphate <=> ADP + Isopentenyl diphosphate (R10093, EC 2.7.4.26). Catalysed by isopentenyl phosphate kinase: 124826369.
* Dimethylallyl diphosphate => Isoprene. Dimethylallyl diphosphate <=> Isoprene + Diphosphate (R08199, EC 4.2.3.27). Catalysed by isoprene synthase: 124822890, 124831682, 124833701.
* 1-Hydroxy-2-methyl-2-butenyl 4-diphosphate => Dimethylallyl diphosphate. Dimethylallyl diphosphate + 2 Oxidized ferredoxin + H2O <=> 1-Hydroxy-2-methyl-2-butenyl 4-diphosphate + 2 Reduced ferredoxin + 2 H+ (R08210, EC 1.17.7.4). Catalysed by 4-hydroxy-3-methylbut-2-en-1-yl diphosphate reductase: HDR.
* Geranyl diphosphate => all-trans-Nonaprenyl diphosphate. Geranyl diphosphate + 7 Isopentenyl diphosphate <=> all-trans-Nonaprenyl diphosphate + 7 Diphosphate (R09250, EC 2.5.1.84). Catalysed by all-trans-nonaprenyl-diphosphate synthase: SPS1 (124844777).
* trans,trans-Farnesyl diphosphate => ditrans,polycis-Polyprenyl diphosphate. trans,trans-Farnesyl diphosphate + n Isopentenyl diphosphate <=> ditrans,polycis-Polyprenyl diphosphate + n Diphosphate (R05556, EC 2.5.1.87). Catalysed by ditrans,polycis-polyprenyl diphosphate synthase: 124821427, 124821433, CPT4 (124829206), 124832124, 124847039.
* (2E,6E)-Farnesol => trans,trans-Farnesyl phosphate. (2E,6E)-Farnesol + CTP <=> trans,trans-Farnesyl phosphate + CDP (R09849, EC 2.7.1.216). Catalysed by farnesol kinase: FOLK (124836808).
* trans,trans-Farnesyl diphosphate => S-Farnesyl protein. trans,trans-Farnesyl diphosphate + Protein-cysteine <=> S-Farnesyl protein + Diphosphate (R09844, EC 2.5.1.58). Catalysed by protein farnesyltransferase subunit beta: ERA1 (124822095); protein farnesyltransferase/geranylgeranyltransferase type-1 subunit alpha: FTA (124843331).
* S-Farnesyl protein => Protein C-terminal S-farnesyl-L-cysteine. S-Farnesyl protein + H2O <=> Protein C-terminal S-farnesyl-L-cysteine + Peptide (R09845, EC 3.4.24.84). Catalysed by STE24 endopeptidase: ATSTE24 (124834727); intramembrane prenyl-peptidase: FACE2 (124836387).
* Protein C-terminal S-farnesyl-L-cysteine => Protein C-terminal S-farnesyl-L-cysteine methyl ester. S-Adenosyl-L-methionine + Protein C-terminal S-farnesyl-L-cysteine <=> S-Adenosyl-L-homocysteine + Protein C-terminal S-farnesyl-L-cysteine methyl ester (R04496, EC 2.1.1.100). Catalysed by protein-S-isoprenylcysteine O-methyltransferase: 124822200, 124822201.
* Protein C-terminal S-farnesyl-L-cysteine methyl ester => Protein C-terminal S-farnesyl-L-cysteine. Protein C-terminal S-farnesyl-L-cysteine + Methanol <=> Protein C-terminal S-farnesyl-L-cysteine methyl ester + H2O (R09846, EC 3.1.1.-). Catalysed by prenylcysteine alpha-carboxyl methylesterase: LOC124829627 (124829627), LOC124843776 (124843776).
* Farnesylcysteine => 2-trans,6-trans-Farnesal. Farnesylcysteine + Oxygen + H2O <=> 2-trans,6-trans-Farnesal + L-Cysteine + Hydrogen peroxide (R09562, EC 1.8.3.5, 1.8.3.6). Catalysed by prenylcysteine oxidase / farnesylcysteine lyase: FCLY (124847974).
* Geranylgeranyl diphosphate => Phytyl diphosphate. Geranylgeranyl diphosphate + 3 H+ + 3 NADPH <=> Phytyl diphosphate + 3 NADP+ (R02063, EC 1.3.1.83). Catalysed by geranylgeranyl diphosphate/geranylgeranyl-bacteriochlorophyllide a reductase: 124826967.
* Geranylgeranyl diphosphate => all-trans-Nonaprenyl diphosphate. Geranylgeranyl diphosphate + 5 Isopentenyl diphosphate <=> all-trans-Nonaprenyl diphosphate + 5 Diphosphate (R09251, EC 2.5.1.85). Catalysed by all-trans-nonaprenyl-diphosphate synthase: SPS1.

Compounds on the reference map, across all species
Pyruvate; Acetyl-CoA; D-Glyceraldehyde 3-phosphate; Isopentenyl diphosphate; Dimethylallyl diphosphate; Acetoacetyl-CoA; Geranyl diphosphate; Geranylgeranyl diphosphate; (S)-3-Hydroxy-3-methylglutaryl-CoA; (R)-Mevalonate; trans,trans-Farnesyl diphosphate; (R)-5-Phosphomevalonate; (2E,6E)-Farnesol; (R)-5-Diphosphomevalonate; all-trans-Hexaprenyl diphosphate; cis-1,4-Polyisoprene; 2-trans,6-trans-Farnesal; all-trans-Nonaprenyl diphosphate; all-trans-Octaprenyl diphosphate; all-trans-Heptaprenyl diphosphate; all-trans-Pentaprenyl diphosphate; Protein C-terminal S-farnesyl-L-cysteine; di-trans,poly-cis-Undecaprenyl diphosphate; Protein C-terminal S-farnesyl-L-cysteine methyl ester; Phytyl diphosphate; ditrans,polycis-Polyprenyl diphosphate; Polyprenol; 2-C-Methyl-D-erythritol 4-phosphate; 4-(Cytidine 5'-diphospho)-2-C-methyl-D-erythritol; 2-Phospho-4-(cytidine 5'-diphospho)-2-C-methyl-D-erythritol; 1-Deoxy-D-xylulose 5-phosphate; 2-C-Methyl-D-erythritol 2,4-cyclodiphosphate; 1-Hydroxy-2-methyl-2-butenyl 4-diphosphate; Isoprene; 2-cis,6-trans-Farnesyl diphosphate; all-trans-Decaprenyl diphosphate; trans,octacis-Decaprenyl diphosphate; Farnesylcysteine; 2-cis,6-cis-Farnesyl diphosphate; tritrans,heptacis-Undecaprenyl diphosphate; trans,polycis-Polyprenyl diphosphate; S-Farnesyl protein; trans,trans-Farnesyl phosphate; Isopentenyl phosphate; (R)-Mevalonate 3-phosphate; (R)-Mevalonate 3,5-bisphosphate; trans-Anhydromevalonate 5-phosphate

Name of this pathway: Terpenoid backbone biosynthesis - Vigna umbellata (ricebean)
KEGG pathway vum00900
Class: Metabolism > Metabolism of terpenoids and polyketides

Terpenoids, also known as isoprenoids, are a large class of natural products consisting of isoprene (C5) units. There are two biosynthetic pathways, the mevalonate pathway and the non-mevalonate pathway or the MEP/DOXP pathway, for the terpenoid building blocks: isopentenyl diphosphate (IPP) and dimethylallyl diphosphate (DMAPP). The action of prenyltransferases then generates higher-order building blocks: geranyl diphosphate (GPP), farsenyl diphosphate (FPP), and geranylgeranyl diphosphate (GGPP), which are the precursors of monoterpenoids (C10), sesquiterpenoids (C15), and diterpenoids (C20), respectively. Condensation of these building blocks gives rise to the precursors of sterols (C30) and carotenoids (C40). The MEP/DOXP pathway is absent in higher animals and fungi, but in green plants the MEP/DOXP and mevalonate pathways co-exist in separate cellular compartments. The MEP/DOXP pathway, operating in the plastids, is responsible for the formation of essential oil monoterpenes and linalyl acetate, some sesquiterpenes, diterpenes, and carotenoids and phytol. The mevalonate pathway, operating in the cytosol, gives rise to triterpenes, sterols, and most sesquiterpenes.

Modules complete in this genome
* C10-C20 isoprenoid biosynthesis, bacteria (M00364)
* C10-C20 isoprenoid biosynthesis, plants (M00366)
* C5 isoprenoid biosynthesis, non-mevalonate pathway (M00096)

Related pathways
* Glycolysis / Gluconeogenesis; Steroid biosynthesis; Ubiquinone and other terpenoid-quinone biosynthesis; Cysteine and methionine metabolism; N-Glycan biosynthesis; Monoterpenoid biosynthesis; Diterpenoid biosynthesis; Carotenoid biosynthesis; Zeatin biosynthesis; Sesquiterpenoid and triterpenoid biosynthesis
